# RNA biosynthesis > transcriptional activation > C2C2 superfamily > GATA transcription factor

Organism: Galdieria sulphuraria
Source: MapMan bin assignment (Mercator4 X4, Ensembl Plants 39)

Genes assigned to this bin (3):
- Gasu_02460 (zinc finger (GATA type) family protein)
- Gasu_33690 (GATA transcription factor)
- Gasu_39610 (GATA transcription factor)

Identifier: 15.7.1.3
Parent bin: RNA biosynthesis > transcriptional activation > C2C2 superfamily
